One subsystem of EMBL GEMs Sporosarcina psychrophila DSM 6497, a genome-scale metabolic model of Sporosarcina psychrophila DSM 6497: 73 reactions and 77 genes.
The model file names no subsystems; reactions are grouped by the subsystem or pathway that their identifiers have in BiGG, VMH, KEGG or MetaCyc, so a group may be only a fragment of its pathway.

1. 2hh24dd hydratase
   H2O + 2-Hydroxyhepta-2-4-dienedioate -> 2,4-Dihydroxyhept-2-enedioate  (cytosol)

2. 2,4-dihydroxyhept-2-ene-1,7-dioic acid aldolase, EC 4.1.2.52
   2,4-Dihydroxyhept-2-enedioate -> Pyruvate + Succinic semialdehyde  (cytosol)

3. Methylisocitrate lyase, EC 4.1.3.30
   Methylisocitrate <-> Pyruvate + Succinate  (cytosol)
   Genes: WP_067207398.1

4. 3-oxoacid CoA-transferase (Succinyl-CoA: 3-methylbutanoate)
   Succinyl-CoA + 3-Methylbutanoic acid <-> Succinate + Isovaleryl-CoA  (cytosol)
   Genes: WP_067213599.1

5. 4-methyl-2-oxopentaoate dehydrogenase (ferredoxin)
   4-Methyl-2-oxopentanoate + CoA + Ferredoxin (oxidized form 4:2) <-> CO2 + H+ + Isovaleryl-CoA + Ferredoxin (reduced form 4:2)  (cytosol)

6. 3-methyl-2-oxobutanoate dehydrogenase (ferredoxin)
   3-Methyl-2-oxobutanoate + CoA + Ferredoxin (oxidized form 4:2) <-> CO2 + H+ + Isobutyryl-CoA + Ferredoxin (reduced form 4:2)  (cytosol)

7. Propanoyl-CoA: succinate CoA-transferase, EC 2.8.3.1
   Propanoyl-CoA + Succinate -> Propionate (n-C3:0) + Succinyl-CoA  (cytosol)
   Genes: WP_067204218.1

8. Propionate kinase, EC 2.7.2.15
   ADP + Propanoyl phosphate <-> ATP + Propionate (n-C3:0)  (cytosol)
   Genes: WP_067207594.1

9. Methylmalonyl-CoA mutase
   Succinyl-CoA -> (S)-Methylmalonyl-CoA  (cytosol)
   Genes: WP_067209838.1

10. Methylmalonyl-CoA decarboxylase, EC 4.1.1.9
   H+ + (S)-Methylmalonyl-CoA -> CO2 + Propanoyl-CoA  (cytosol)

11. 2-methylcitrate synthase, EC 2.3.3.5
   H2O + Oxaloacetate + Propanoyl-CoA -> 2-Methylcitrate + CoA + H+  (cytosol)
   Genes: WP_067207393.1

12. Phosphate acetyltransferase, EC 2.3.1.8
   Phosphate + Propanoyl-CoA -> CoA + Propanoyl phosphate  (cytosol)
   Genes: WP_067213250.1

13. Methylmalonyl-CoA epimerase, EC 5.1.99.1
   (R)-Methylmalonyl-CoA <-> (S)-Methylmalonyl-CoA  (cytosol)
   Genes: WP_067209132.1

14. Methylmalonyl-CoA mutase, EC 5.4.99.2
   Succinyl-CoA -> (R)-Methylmalonyl-CoA  (cytosol)
   Genes: WP_067209838.1 or (WP_067209838.1 and WP_067209841.1)

15. 5-dehydro-D-gluconate reductase, EC 1.1.1.69
   5-Dehydro-D-gluconate + H+ + NADPH <-> D-Gluconate + NADP+  (cytosol)
   Genes: WP_067206831.1

16. Gluconokinase, EC 2.7.1.12
   ATP + D-Gluconate -> 6-Phospho-D-gluconate + ADP + H+  (cytosol)

17. Arbutin 6-phosphate glucohydrolase, EC 3.2.1.86
   Arbutin 6-phosphate + H2O -> D-Glucose 6-phosphate + Hydroquinone  (cytosol)
   Genes: WP_067205724.1

18. Phosphoglucomutase, EC 5.4.2.5
   D-Glucose 1-phosphate <-> D-Glucose 6-phosphate  (cytosol)
   Genes: WP_067204882.1

19. N-acetylmuramate 6-phosphate hydrolase, EC 4.2.1.126
   N-acetylmuramate 6-phosphate + H2O -> N-Acetyl-D-glucosamine 6-phosphate + D-Lactate  (cytosol)
   Genes: WP_067212500.1

20. N-acetylglucosamine-6-phosphate deacetylase, EC 3.5.1.25
   N-Acetyl-D-glucosamine 6-phosphate + H2O -> Acetate + D-Glucosamine 6-phosphate  (cytosol)
   Genes: WP_082786809.1

21. Glucosamine-6-phosphate deaminase, EC 3.5.99.6
   D-Glucosamine 6-phosphate + H2O -> D-Fructose 6-phosphate + Ammonium  (cytosol)
   Genes: WP_067208041.1 or WP_067212138.1 or WP_067214070.1

22. Mannitol-1-phosphate 5-dehydrogenase, EC 1.1.1.17
   D-Mannitol 1-phosphate + NAD+ <-> D-Fructose 6-phosphate + H+ + NADH  (cytosol)
   Genes: WP_067208820.1

23. N-acetylmannosamine 6-phosphate epimerase, EC 5.1.3.9
   N-Acetyl-D-mannosamine 6-phosphate <-> N-Acetyl-D-glucosamine 6-phosphate  (cytosol)
   Genes: WP_067210503.1

24. N-Acetylneuraminate lyase, EC 4.1.3.3
   N-Acetylneuraminate -> N-Acetyl-D-mannosamine + Pyruvate  (cytosol)
   Genes: WP_067210507.1

25. N-acetyl-D-mannosamine kinase, EC 2.7.1.60
   N-Acetyl-D-mannosamine + ATP -> N-Acetyl-D-mannosamine 6-phosphate + ADP + H+  (cytosol)
   Genes: WP_067205961.1

26. Adenosine hydrolase, EC 3.2.2.8
   Adenosine + H2O -> Adenine + D-Ribose  (cytosol)
   Genes: WP_067210712.1

27. Ribokinase, EC 2.7.1.15
   ATP + D-Ribose -> ADP + H+ + Alpha-D-Ribose 5-phosphate  (cytosol)
   Genes: WP_067209833.1 or WP_067209835.1 or WP_067212269.1

28. Phosphopentomutase, EC 5.4.2, 5.4.2.2, 5.4.2.7
   Alpha-D-Ribose 1-phosphate <-> Alpha-D-Ribose 5-phosphate  (cytosol)
   Genes: WP_067210491.1

29. Alcohol dehydrogenase (methanol), EC 1.1.1.244
   Methanol + NAD+ <-> Formaldehyde + H+ + NADH  (cytosol)
   Genes: WP_067208981.1

30. Aldehyde dehydrogenase (propanal, NADP)
   H2O + NADP+ + Propanal -> 2 H+ + NADPH + Propionate (n-C3:0)  (cytosol)
   Genes: WP_067204639.1

31. Aldehyde dehydrogenase (butanal, NAD)
   Butanal + H2O + NAD+ -> Butyrate (n-C4:0) + 2 H+ + NADH  (cytosol)
   Genes: WP_067214061.1

32. Allantoate amidohydrolase, EC 3.5.3.9
   Allantoate + 2 H+ + 2 H2O -> CO2 + 2 Ammonium + (-)-Ureidoglycolate  (cytosol)
   Genes: WP_067204604.1

33. L-fucose isomerase, EC 5.3.1.3
   D Arabinose <-> D-Ribulose  (cytosol)
   Genes: WP_067211073.1

34. Arginine deiminase, EC 3.5.3.6
   L-Arginine + H2O -> L-Citrulline + Ammonium  (cytosol)
   Genes: WP_067204407.1 or WP_067214094.1

35. 6-phospho-beta-glucosidase
   H2O + 6pgg c -> D-Glucose 6-phosphate + D-Glucose  (cytosol)
   Genes: WP_067205724.1

36. Xylose isomerase, EC 5.3.1.5
   D-Glucose <-> D-Fructose  (cytosol)
   Genes: WP_067208782.1

37. Hexokinase (D-fructose:ATP), EC 2.7.1.4
   ATP + D-Fructose -> ADP + D-Fructose 6-phosphate + H+  (cytosol)
   Genes: WP_067213651.1

38. 3,5-cyclic-nucleotide phosphodiesterase
   H2O + Cyclic diguanosine monophosphate -> H+ + 5-Phosphoguanylyl(3->5)guanosine  (cytosol)
   Genes: WP_067204062.1 or WP_067205090.1 or WP_067209679.1 or WP_067210510.1 or WP_067212047.1 or WP_067212441.1 or WP_067213878.1 or WP_082786671.1

39. Cytidine hydrolase, EC 3.2.2.8
   Cytidine + H2O -> Cytosine + D-Ribose  (cytosol)
   Genes: WP_067210712.1

40. Deoxyribokinase, EC 2.7.1.15
   ATP + Deoxyribose -> 2-Deoxy-D-ribose 5-phosphate + ADP + H+  (cytosol)
   Genes: WP_067212269.1

41. Deoxyribose-phosphate aldolase, EC 4.1.2.4
   2-Deoxy-D-ribose 5-phosphate -> Acetaldehyde + Glyceraldehyde 3-phosphate  (cytosol)
   Genes: WP_067208365.1

42. Aldehyde dehydrogenase (acetaldehyde, NAD), EC 1.2.1.5
   Acetaldehyde + H2O + NAD+ -> Acetate + 2 H+ + NADH  (cytosol)
   Genes: WP_067204639.1 or WP_067213389.1 or WP_067214061.1

43. Aldehyde dehydrogenase (acetaldehyde, NADP), EC 1.2.1.5
   Acetaldehyde + H2O + NADP+ -> Acetate + 2 H+ + NADPH  (cytosol)
   Genes: WP_067204639.1 or WP_067210622.1

44. Tagatose-bisphosphate aldolase, EC 4.1.2.40
   D-Tagatose 1,6-biphosphate <-> Dihydroxyacetone phosphate + Glyceraldehyde 3-phosphate  (cytosol)

45. Alkaline phosphatase, EC 3.1.3.2
   Dihydroxyacetone phosphate + H2O -> Dihydroxyacetone + Phosphate  (cytosol)
   Genes: WP_067213619.1

46. Phosphopentomutase 2 (deoxyribose), EC 5.4.2.7
   2-Deoxy-D-ribose 1-phosphate <-> 2-Deoxy-D-ribose 5-phosphate  (cytosol)
   Genes: WP_067210491.1

47. Beta-fructofuranosidase, EC 3.2.1.26
   H2O + Sucrose 6-phosphate -> D-Fructose + D-Glucose 6-phosphate  (cytosol)
   Genes: WP_082786743.1

48. Fructose-1-phosphate kinase, EC 2.7.1.56
   ATP + D-Fructose 1-phosphate -> ADP + D-Fructose 1,6-bisphosphate + H+  (cytosol)
   Genes: WP_067207036.1

49. A-galactosidase (melibiose), EC 3.2.1.22
   H2O + Melibiose -> D-Galactose + D-Glucose  (cytosol)
   Genes: WP_067208735.1

50. Galactokinase, EC 2.7.1.6
   ATP + D-Galactose <-> ADP + Alpha-D-Galactose 1-phosphate + H+  (cytosol)
   Genes: WP_067208719.1

51. Galactitol-1-phosphate dehydrogenase, EC 1.1.1.251, 1.1.1.
   Galactitol 1-phosphate + NAD+ <-> H+ + NADH + D-Tagatose 6-phosphate  (cytosol)
   Genes: WP_067211024.1 or WP_067212933.1

52. Phosphofructokinase, EC 2.7.1.56
   ATP + D-Tagatose 6-phosphate -> ADP + H+ + D-Tagatose 1,6-biphosphate  (cytosol)
   Genes: WP_067207620.1 or WP_067212930.1

53. Glycerol kinase, EC 2.7.1.30
   ATP + Glycerol -> ADP + Glycerol 3-phosphate + H+  (cytosol)
   Genes: WP_067210660.1

54. Hydroxypyruvate isomerase, EC 5.3.1.22
   Hydroxypyruvate <-> 2-Hydroxy-3-oxopropanoate  (cytosol)
   Genes: WP_067212951.1

55. Tartronate semialdehyde reductase, EC 1.1.1.60
   2-Hydroxy-3-oxopropanoate + H+ + NADH <-> (R)-Glycerate + NAD+  (cytosol)
   Genes: WP_067207404.1 or WP_067212758.1

56. Hydroxypyruvate reductase (NADH), EC 1.1.1.81
   H+ + Hydroxypyruvate + NADH -> (R)-Glycerate + NAD+  (cytosol)
   Genes: WP_067213418.1

57. Hydroxypyruvate reductase (NADPH), EC 1.1.1.81
   H+ + Hydroxypyruvate + NADPH -> (R)-Glycerate + NADP+  (cytosol)
   Genes: WP_067213418.1

58. L-idonate 5-dehydrogenase, EC 1.1.1.366
   5-Dehydro-D-gluconate + H+ + NADH <-> L-Idonate + NAD+  (cytosol)

59. Ketoinositol reductase
   Myo-Inositol + NADP+ <-> H+ + NADPH + 2-Inosose  (cytosol)
   Genes: WP_067208491.1 or WP_067208668.1

60. B-galactosidase, EC 3.2.1.23
   H2O + Lactose -> D-Galactose + D-Glucose  (cytosol)
   Genes: WP_067208748.1

61. Lactaldehyde dehydrogenase, EC 1.2.1.22
   H2O + L-Lactaldehyde + NAD+ -> 2 H+ + L-Lactate + NADH  (cytosol)
   Genes: WP_067204639.1 or WP_067214061.1 or WP_082786856.1

62. Mannonate oxidoreductase, EC 1.1.1.57
   D-Mannonate + NAD+ <-> D-Fructuronate + H+ + NADH  (cytosol)

63. D-mannonate hydrolyase, EC 4.2.1.8
   D-Mannonate -> 2-Dehydro-3-deoxy-D-gluconate + H2O  (cytosol)
   Genes: WP_067211018.1

64. 2-dehydro-3-deoxygluconokinase, EC 2.7.1.45
   2-Dehydro-3-deoxy-D-gluconate + ATP -> 2-Dehydro-3-deoxy-D-gluconate 6-phosphate + ADP + H+  (cytosol)
   Genes: WP_067211027.1

65. Phosphoglycolate phosphatase, EC 3.1.3.18
   2-Phosphoglycolate + H2O -> Glycolate + Phosphate  (cytosol)
   Genes: WP_067205968.1 or WP_067213942.1

66. Phosphomannomutase, EC 5.4.2.8
   D-Mannose 1-phosphate <-> D-Mannose 6-phosphate  (cytosol)
   Genes: WP_067208726.1

67. Mannose 6-phosphate phosphatase
   H2O + D-Mannose 6-phosphate -> D-Mannose + Phosphate  (cytosol)
   Genes: WP_067206371.1

68. Hexokinase (D-mannose:ATP), EC 2.7.1.7
   ATP + D-Mannose -> ADP + H+ + D-Mannose 6-phosphate  (cytosol)

69. Sucrose hydrolyzing enzyme, EC 3.2.1.48
   H2O + Sucrose -> D-Fructose + D-Glucose  (cytosol)
   Genes: WP_082786743.1

70. UDPglucose 4-epimerase, EC 5.1.3.2
   UDPglucose <-> UDPgalactose  (cytosol)
   Genes: WP_067204520.1 or WP_067208716.1 or WP_067212953.1 or WP_067213284.1 or WP_067213955.1

71. Uridine hydrolase, EC 3.2.2.3
   H2O + Uridine -> D-Ribose + Uracil  (cytosol)
   Genes: WP_067210712.1

72. Xylose isomerase, EC 5.3.1.5
   D-Xylose <-> D-Xylulose  (cytosol)
   Genes: WP_067208782.1

73. Xylulokinase, EC 2.7.1.17
   ATP + D-Xylulose -> ADP + H+ + D-Xylulose 5-phosphate  (cytosol)
   Genes: WP_067208785.1 or WP_067212945.1

Genes: WP_067206831.1, WP_067205724.1, WP_067212500.1, WP_067210507.1, WP_067210712.1, WP_082786809.1, WP_067208981.1, WP_067204639.1, WP_067213389.1, WP_067214061.1, WP_067210622.1, WP_067213619.1, WP_067204604.1, WP_067210503.1, WP_067205961.1, WP_067211073.1, WP_067204407.1, WP_067214094.1, WP_067204062.1, WP_067205090.1, WP_067209679.1, WP_067210510.1, WP_067212047.1, WP_067212441.1, WP_067213878.1, WP_082786671.1, WP_067211027.1, WP_067212269.1, WP_067208365.1, WP_082786743.1, WP_067207036.1, WP_067208041.1, WP_067212138.1, WP_067214070.1, WP_067208719.1, WP_067208735.1, WP_067211024.1, WP_067212933.1, WP_067210660.1, WP_067213651.1, WP_067212951.1, WP_067213418.1, WP_067208491.1, WP_067208668.1, WP_067208748.1, WP_082786856.1, WP_067208820.1, WP_067207398.1, WP_067207393.1, WP_067209132.1, WP_067209838.1, WP_067209841.1, WP_067206371.1, WP_067211018.1, WP_067213599.1, WP_067207620.1, WP_067212930.1, WP_067205968.1, WP_067213942.1, WP_067204882.1, WP_067208726.1, WP_067207594.1, WP_067204218.1, WP_067210491.1, WP_067213250.1, WP_067209833.1, WP_067209835.1, WP_067207404.1, WP_067212758.1, WP_067204520.1, WP_067208716.1, WP_067212953.1, WP_067213284.1, WP_067213955.1, WP_067208782.1, WP_067208785.1, WP_067212945.1

Subsystem: Alternate Carbon Metabolism